# Fatty acid biosynthesis - Acetobacter persici
KEGG pathway aper00061
Organism: Acetobacter persici (Prokaryotes > Bacteria > Alphaproteobacteria > Acetobacter)
Genes are placed on KEGG's reference pathway by orthology. The organism may not use every step.
Class: Metabolism > Lipid metabolism

Fatty acid biosynthesis, elongation (module M00083, complete in this genome):
1) Acetyl-[acyl-carrier protein] + Malonyl-[acyl-carrier protein] => Acetoacetyl-[acp]. Acetyl-[acyl-carrier protein] + Malonyl-[acyl-carrier protein] <=> Acetoacetyl-[acp] + CO2 + Acyl-carrier protein (R04355, EC 2.3.1.179, 2.3.1.41). Catalysed by 3-oxoacyl-[acyl-carrier-protein] synthase I: A0U91_05735; 3-oxoacyl-[acyl-carrier-protein] synthase II: A0U91_02255.
2) Acetoacetyl-[acp] <=> (3R)-3-Hydroxybutanoyl-[acyl-carrier protein]. (3R)-3-Hydroxybutanoyl-[acyl-carrier protein] + NADP+ <=> Acetoacetyl-[acp] + NADPH + H+ (R04533, EC 1.1.1.100). Catalysed by 3-oxoacyl-[acyl-carrier protein] reductase: A0U91_02245, fabG (A0U91_05720), A0U91_06355.
3) (3R)-3-Hydroxybutanoyl-[acyl-carrier protein] <=> But-2-enoyl-[acyl-carrier protein]. (3R)-3-Hydroxybutanoyl-[acyl-carrier protein] <=> But-2-enoyl-[acyl-carrier protein] + H2O (R04428, EC 4.2.1.59). Catalysed by 3-hydroxyacyl-[acyl-carrier-protein] dehydratase: A0U91_04905.
4) But-2-enoyl-[acyl-carrier protein] <=> Butyryl-[acp]. Butyryl-[acp] + NAD+ <=> But-2-enoyl-[acyl-carrier protein] + NADH + H+ (R04429, EC 1.3.1.9). Catalysed by enoyl-[acyl-carrier protein] reductase I: A0U91_02390; enoyl-[acyl-carrier protein] reductase II: A0U91_02510. Alternatively: Butyryl-[acp] + NADP+ <=> But-2-enoyl-[acyl-carrier protein] + NADPH + H+ (R04430, EC 1.3.1.10). Catalysed by enoyl-[acyl-carrier protein] reductase I: A0U91_02390.
5) Butyryl-[acp] + Malonyl-[acyl-carrier protein] => 3-Oxohexanoyl-[acp]. Butyryl-[acp] + Malonyl-[acyl-carrier protein] <=> 3-Oxohexanoyl-[acp] + CO2 + Acyl-carrier protein (R04952, EC 2.3.1.179, 2.3.1.41). Catalysed by 3-oxoacyl-[acyl-carrier-protein] synthase I: A0U91_05735; 3-oxoacyl-[acyl-carrier-protein] synthase II: A0U91_02255.
6) 3-Oxohexanoyl-[acp] <=> (3R)-3-Hydroxyhexanoyl-[acyl-carrier protein]. (3R)-3-Hydroxyhexanoyl-[acyl-carrier protein] + NADP+ <=> 3-Oxohexanoyl-[acp] + NADPH + H+ (R04953, EC 1.1.1.100). Catalysed by 3-oxoacyl-[acyl-carrier protein] reductase: A0U91_02245, fabG, A0U91_06355.
7) (3R)-3-Hydroxyhexanoyl-[acyl-carrier protein] <=> trans-Hex-2-enoyl-[acp]. (3R)-3-Hydroxyhexanoyl-[acyl-carrier protein] <=> trans-Hex-2-enoyl-[acp] + H2O (R04954, EC 4.2.1.59). Catalysed by 3-hydroxyacyl-[acyl-carrier-protein] dehydratase: A0U91_04905.
8) trans-Hex-2-enoyl-[acp] <=> Hexanoyl-[acp]. Hexanoyl-[acp] + NAD+ <=> trans-Hex-2-enoyl-[acp] + NADH + H+ (R04955, EC 1.3.1.9). Catalysed by enoyl-[acyl-carrier protein] reductase I: A0U91_02390; enoyl-[acyl-carrier protein] reductase II: A0U91_02510. Alternatively: Hexanoyl-[acp] + NADP+ <=> trans-Hex-2-enoyl-[acp] + NADPH + H+ (R04956, EC 1.3.1.10). Catalysed by enoyl-[acyl-carrier protein] reductase I: A0U91_02390.
9) Hexanoyl-[acp] + Malonyl-[acyl-carrier protein] => 3-Oxooctanoyl-[acp]. Hexanoyl-[acp] + Malonyl-[acyl-carrier protein] <=> 3-Oxooctanoyl-[acp] + CO2 + Acyl-carrier protein (R04957, EC 2.3.1.179, 2.3.1.41). Catalysed by 3-oxoacyl-[acyl-carrier-protein] synthase I: A0U91_05735; 3-oxoacyl-[acyl-carrier-protein] synthase II: A0U91_02255.
10) 3-Oxooctanoyl-[acp] <=> (3R)-3-Hydroxyoctanoyl-[acyl-carrier protein]. (3R)-3-Hydroxyoctanoyl-[acyl-carrier protein] + NADP+ <=> 3-Oxooctanoyl-[acp] + NADPH + H+ (R04536, EC 1.1.1.100). Catalysed by 3-oxoacyl-[acyl-carrier protein] reductase: A0U91_02245, fabG, A0U91_06355.
11) (3R)-3-Hydroxyoctanoyl-[acyl-carrier protein] <=> trans-Oct-2-enoyl-[acp]. (3R)-3-Hydroxyoctanoyl-[acyl-carrier protein] <=> trans-Oct-2-enoyl-[acp] + H2O (R04537, EC 4.2.1.59). Catalysed by 3-hydroxyacyl-[acyl-carrier-protein] dehydratase: A0U91_04905.
12) trans-Oct-2-enoyl-[acp] <=> Octanoyl-[acp]. Octanoyl-[acp] + NAD+ <=> trans-Oct-2-enoyl-[acp] + NADH + H+ (R04958, EC 1.3.1.9). Catalysed by enoyl-[acyl-carrier protein] reductase I: A0U91_02390; enoyl-[acyl-carrier protein] reductase II: A0U91_02510. Alternatively: Octanoyl-[acp] + NADP+ <=> trans-Oct-2-enoyl-[acp] + NADPH + H+ (R04959, EC 1.3.1.10). Catalysed by enoyl-[acyl-carrier protein] reductase I: A0U91_02390.
13) Octanoyl-[acp] + Malonyl-[acyl-carrier protein] => 3-Oxodecanoyl-[acp]. Octanoyl-[acp] + Malonyl-[acyl-carrier protein] <=> 3-Oxodecanoyl-[acp] + CO2 + Acyl-carrier protein (R04960, EC 2.3.1.179, 2.3.1.41). Catalysed by 3-oxoacyl-[acyl-carrier-protein] synthase I: A0U91_05735; 3-oxoacyl-[acyl-carrier-protein] synthase II: A0U91_02255.
14) 3-Oxodecanoyl-[acp] <=> (3R)-3-Hydroxydecanoyl-[acyl-carrier protein]. (3R)-3-Hydroxydecanoyl-[acyl-carrier protein] + NADP+ <=> 3-Oxodecanoyl-[acp] + NADPH (R04534, EC 1.1.1.100). Catalysed by 3-oxoacyl-[acyl-carrier protein] reductase: A0U91_02245, fabG, A0U91_06355.
15) (3R)-3-Hydroxydecanoyl-[acyl-carrier protein] <=> trans-Dec-2-enoyl-[acp]. (3R)-3-Hydroxydecanoyl-[acyl-carrier protein] <=> trans-Dec-2-enoyl-[acp] + H2O (R04535, EC 4.2.1.59). Catalysed by 3-hydroxyacyl-[acyl-carrier-protein] dehydratase: A0U91_04905.
16) trans-Dec-2-enoyl-[acp] <=> Decanoyl-[acp]. Decanoyl-[acp] + NAD+ <=> trans-Dec-2-enoyl-[acp] + NADH + H+ (R04961, EC 1.3.1.9). Catalysed by enoyl-[acyl-carrier protein] reductase I: A0U91_02390; enoyl-[acyl-carrier protein] reductase II: A0U91_02510. Alternatively: Decanoyl-[acp] + NADP+ <=> trans-Dec-2-enoyl-[acp] + NADPH + H+ (R04962, EC 1.3.1.10). Catalysed by enoyl-[acyl-carrier protein] reductase I: A0U91_02390.
17) Decanoyl-[acp] + Malonyl-[acyl-carrier protein] => 3-Oxododecanoyl-[acp]. Decanoyl-[acp] + Malonyl-[acyl-carrier protein] <=> 3-Oxododecanoyl-[acp] + CO2 + Acyl-carrier protein (R04963, EC 2.3.1.179, 2.3.1.41). Catalysed by 3-oxoacyl-[acyl-carrier-protein] synthase I: A0U91_05735; 3-oxoacyl-[acyl-carrier-protein] synthase II: A0U91_02255.
18) 3-Oxododecanoyl-[acp] <=> (3R)-3-Hydroxydodecanoyl-[acyl-carrier protein]. (3R)-3-Hydroxydodecanoyl-[acyl-carrier protein] + NADP+ <=> 3-Oxododecanoyl-[acp] + NADPH + H+ (R04964, EC 1.1.1.100). Catalysed by 3-oxoacyl-[acyl-carrier protein] reductase: A0U91_02245, fabG, A0U91_06355.
19) (3R)-3-Hydroxydodecanoyl-[acyl-carrier protein] <=> trans-Dodec-2-enoyl-[acp]. (3R)-3-Hydroxydodecanoyl-[acyl-carrier protein] <=> trans-Dodec-2-enoyl-[acp] + H2O (R04965, EC 4.2.1.59). Catalysed by 3-hydroxyacyl-[acyl-carrier-protein] dehydratase: A0U91_04905.
20) trans-Dodec-2-enoyl-[acp] <=> Dodecanoyl-[acyl-carrier protein]. Dodecanoyl-[acyl-carrier protein] + NAD+ <=> trans-Dodec-2-enoyl-[acp] + NADH + H+ (R04724, EC 1.3.1.9). Catalysed by enoyl-[acyl-carrier protein] reductase I: A0U91_02390; enoyl-[acyl-carrier protein] reductase II: A0U91_02510. Alternatively: Dodecanoyl-[acyl-carrier protein] + NADP+ <=> trans-Dodec-2-enoyl-[acp] + NADPH + H+ (R04725, EC 1.3.1.10). Catalysed by enoyl-[acyl-carrier protein] reductase I: A0U91_02390.
21) Dodecanoyl-[acyl-carrier protein] + Malonyl-[acyl-carrier protein] => 3-Oxotetradecanoyl-[acp]. Dodecanoyl-[acyl-carrier protein] + Malonyl-[acyl-carrier protein] <=> 3-Oxotetradecanoyl-[acp] + CO2 + Acyl-carrier protein (R04726, EC 2.3.1.179, 2.3.1.41). Catalysed by 3-oxoacyl-[acyl-carrier-protein] synthase I: A0U91_05735; 3-oxoacyl-[acyl-carrier-protein] synthase II: A0U91_02255.
22) 3-Oxotetradecanoyl-[acp] <=> (3R)-3-Hydroxytetradecanoyl-[acyl-carrier protein]. (3R)-3-Hydroxytetradecanoyl-[acyl-carrier protein] + NADP+ <=> 3-Oxotetradecanoyl-[acp] + NADPH + H+ (R04566, EC 1.1.1.100). Catalysed by 3-oxoacyl-[acyl-carrier protein] reductase: A0U91_02245, fabG, A0U91_06355.
23) (3R)-3-Hydroxytetradecanoyl-[acyl-carrier protein] <=> trans-Tetradec-2-enoyl-[acp]. (3R)-3-Hydroxytetradecanoyl-[acyl-carrier protein] <=> trans-Tetradec-2-enoyl-[acp] + H2O (R04568, EC 4.2.1.59). Catalysed by 3-hydroxyacyl-[acyl-carrier-protein] dehydratase: A0U91_04905.
24) trans-Tetradec-2-enoyl-[acp] <=> Tetradecanoyl-[acp]. Tetradecanoyl-[acp] + NAD+ <=> trans-Tetradec-2-enoyl-[acp] + NADH + H+ (R04966, EC 1.3.1.9). Catalysed by enoyl-[acyl-carrier protein] reductase I: A0U91_02390; enoyl-[acyl-carrier protein] reductase II: A0U91_02510. Alternatively: Tetradecanoyl-[acp] + NADP+ <=> trans-Tetradec-2-enoyl-[acp] + NADPH + H+ (R04967, EC 1.3.1.10). Catalysed by enoyl-[acyl-carrier protein] reductase I: A0U91_02390.
25) Tetradecanoyl-[acp] + Malonyl-[acyl-carrier protein] => 3-Oxohexadecanoyl-[acp]. Tetradecanoyl-[acp] + Malonyl-[acyl-carrier protein] <=> 3-Oxohexadecanoyl-[acp] + CO2 + Acyl-carrier protein (R04968, EC 2.3.1.179, 2.3.1.41). Catalysed by 3-oxoacyl-[acyl-carrier-protein] synthase I: A0U91_05735; 3-oxoacyl-[acyl-carrier-protein] synthase II: A0U91_02255.
26) 3-Oxohexadecanoyl-[acp] <=> (3R)-3-Hydroxypalmitoyl-[acyl-carrier protein]. (3R)-3-Hydroxypalmitoyl-[acyl-carrier protein] + NADP+ <=> 3-Oxohexadecanoyl-[acp] + NADPH + H+ (R04543, EC 1.1.1.100). Catalysed by 3-oxoacyl-[acyl-carrier protein] reductase: A0U91_02245, fabG, A0U91_06355.
27) (3R)-3-Hydroxypalmitoyl-[acyl-carrier protein] <=> trans-Hexadec-2-enoyl-[acp]. (3R)-3-Hydroxypalmitoyl-[acyl-carrier protein] <=> trans-Hexadec-2-enoyl-[acp] + H2O (R04544, EC 4.2.1.59). Catalysed by 3-hydroxyacyl-[acyl-carrier-protein] dehydratase: A0U91_04905.
28) trans-Hexadec-2-enoyl-[acp] <=> Hexadecanoyl-[acp]. Hexadecanoyl-[acp] + NAD+ <=> trans-Hexadec-2-enoyl-[acp] + NADH + H+ (R04969, EC 1.3.1.9). Catalysed by enoyl-[acyl-carrier protein] reductase I: A0U91_02390; enoyl-[acyl-carrier protein] reductase II: A0U91_02510. Alternatively: Hexadecanoyl-[acp] + NADP+ <=> trans-Hexadec-2-enoyl-[acp] + NADPH + H+ (R04970, EC 1.3.1.10). Catalysed by enoyl-[acyl-carrier protein] reductase I: A0U91_02390.

Fatty acid biosynthesis, initiation (module M00082, partly present):
1) Acetyl-CoA <=> Malonyl-CoA. ATP + Acetyl-CoA + HCO3- <=> ADP + Orthophosphate + Malonyl-CoA (R00742, EC 6.4.1.2). Catalysed by acetyl-CoA carboxylase, biotin carboxylase subunit: A0U91_01355, A0U91_07620; acetyl-CoA carboxylase carboxyl transferase subunit beta: A0U91_09060; acetyl-CoA carboxylase biotin carboxyl carrier protein: A0U91_01360, A0U91_07615.
2) Malonyl-CoA => Malonyl-[acyl-carrier protein]. Malonyl-CoA + Acyl-carrier protein <=> CoA + Malonyl-[acyl-carrier protein] (R01626, EC 2.3.1.39). Catalysed by [acyl-carrier-protein] S-malonyltransferase: A0U91_02240.
3) From the substrate of step 1: Acetyl-CoA => Acetyl-[acyl-carrier protein]. Reaction R01624. No gene is listed for this step.
4) Acetyl-[acyl-carrier protein] + Malonyl-[acyl-carrier protein] => Acetoacetyl-[acp]. Reaction R04355 (A0U91_05735, A0U91_02255), as in step 1 of module M00083.
* Alternative to steps 3-4: Acetyl-CoA + Malonyl-[acyl-carrier protein] => Acetoacetyl-[acp]. Acetyl-CoA + Malonyl-[acyl-carrier protein] <=> Acetoacetyl-[acp] + CoA + CO2 (R10707, EC 2.3.1.180). Catalysed by 3-oxoacyl-[acyl-carrier-protein] synthase III: A0U91_13435.

Further reactions:
* Acyl-[acyl-carrier protein] + Malonyl-[acyl-carrier protein] => 3-Oxoacyl-[acyl-carrier protein]. Acyl-[acyl-carrier protein] + Malonyl-[acyl-carrier protein] <=> 3-Oxoacyl-[acyl-carrier protein] + CO2 + Acyl-carrier protein (R02768, EC 2.3.1.179, 2.3.1.41). Catalysed by 3-oxoacyl-[acyl-carrier-protein] synthase I: A0U91_05735; 3-oxoacyl-[acyl-carrier-protein] synthase II: A0U91_02255.
* 3-Oxoacyl-[acyl-carrier protein] <=> (3R)-3-Hydroxyacyl-[acyl-carrier protein]. (3R)-3-Hydroxyacyl-[acyl-carrier protein] + NADP+ <=> 3-Oxoacyl-[acyl-carrier protein] + NADPH + H+ (R02767, EC 1.1.1.100). Catalysed by 3-oxoacyl-[acyl-carrier protein] reductase: A0U91_02245, fabG, A0U91_06355.
* (3R)-3-Hydroxyacyl-[acyl-carrier protein] <=> trans-2,3-Dehydroacyl-[acyl-carrier protein]. (3R)-3-Hydroxyacyl-[acyl-carrier protein] <=> trans-2,3-Dehydroacyl-[acyl-carrier protein] + H2O (R10208, EC 4.2.1.59). Catalysed by 3-hydroxyacyl-[acyl-carrier-protein] dehydratase: A0U91_04905.
* trans-2,3-Dehydroacyl-[acyl-carrier protein] <=> Acyl-[acyl-carrier protein]. Acyl-[acyl-carrier protein] + NAD+ <=> trans-2,3-Dehydroacyl-[acyl-carrier protein] + NADH + H+ (R01403, EC 1.3.1.9). Catalysed by enoyl-[acyl-carrier protein] reductase I: A0U91_02390; enoyl-[acyl-carrier protein] reductase II: A0U91_02510.
* trans-2,3-Dehydroacyl-[acyl-carrier protein] <=> Acyl-[acyl-carrier protein]. Acyl-[acyl-carrier protein] + NADP+ <=> trans-2,3-Dehydroacyl-[acyl-carrier protein] + NADPH + H+ (R01404, EC 1.3.1.10). Catalysed by enoyl-[acyl-carrier protein] reductase I: A0U91_02390.
* Hexadecanoyl-[acp] + Malonyl-[acyl-carrier protein] => 3-Oxostearoyl-[acp]. Hexadecanoyl-[acp] + Malonyl-[acyl-carrier protein] <=> 3-Oxostearoyl-[acp] + Acyl-carrier protein + CO2 (R07762, EC 2.3.1.179, 2.3.1.41). Catalysed by 3-oxoacyl-[acyl-carrier-protein] synthase I: A0U91_05735; 3-oxoacyl-[acyl-carrier-protein] synthase II: A0U91_02255.
* 3-Oxostearoyl-[acp] <=> (3R)-3-Hydroxyoctadecanoyl-[acyl-carrier protein]. 3-Oxostearoyl-[acp] + NADPH + H+ <=> (3R)-3-Hydroxyoctadecanoyl-[acyl-carrier protein] + NADP+ (R07763, EC 1.1.1.100). Catalysed by 3-oxoacyl-[acyl-carrier protein] reductase: A0U91_02245, fabG, A0U91_06355.
* (3R)-3-Hydroxyoctadecanoyl-[acyl-carrier protein] <=> (2E)-Octadecenoyl-[acp]. (3R)-3-Hydroxyoctadecanoyl-[acyl-carrier protein] <=> (2E)-Octadecenoyl-[acp] + H2O (R07764, EC 2.3.1.-, 4.2.1.-). Catalysed by 3-hydroxyacyl-[acyl-carrier-protein] dehydratase: A0U91_04905.
* (2E)-Octadecenoyl-[acp] <=> Octadecanoyl-[acyl-carrier protein]. (2E)-Octadecenoyl-[acp] + NADH + H+ <=> Octadecanoyl-[acyl-carrier protein] + NAD+ (R07765, EC 1.3.1.9). Catalysed by enoyl-[acyl-carrier protein] reductase I: A0U91_02390; enoyl-[acyl-carrier protein] reductase II: A0U91_02510.

Other genes on the map:
* A0U91_02250: acyl carrier protein [K02078]
* A0U91_05760: acyl carrier protein [K02078]
* A0U91_13910: acyl carrier protein [K02078]
* A0U91_16115: hypothetical protein [K02078]
* A0U91_16120: acyl carrier protein [K02078]

Compounds on the reference map, across all species:
Acetyl-CoA; Malonyl-CoA; Palmitoyl-CoA; Acyl-[acyl-carrier protein]; Acyl-carrier protein; Hexadecanoic acid; Malonate; Long-chain fatty acid; 3-Oxoacyl-[acyl-carrier protein]; trans-2,3-Dehydroacyl-[acyl-carrier protein]; (9Z)-Octadecenoic acid; Oleoyl-[acyl-carrier protein]; Malonyl-[acyl-carrier protein]; (3R)-3-Hydroxyacyl-[acyl-carrier protein]; Octadecanoic acid; Decanoic acid; Dodecanoic acid; Long-chain acyl-CoA; Acetyl-[acyl-carrier protein]; Octadecanoyl-[acyl-carrier protein]; cis-Dec-3-enoyl-[acp]; But-2-enoyl-[acyl-carrier protein]; (3R)-3-Hydroxybutanoyl-[acyl-carrier protein]; (3R)-3-Hydroxydecanoyl-[acyl-carrier protein]; (3R)-3-Hydroxyoctanoyl-[acyl-carrier protein]; (3R)-3-Hydroxypalmitoyl-[acyl-carrier protein]; (3R)-3-Hydroxytetradecanoyl-[acyl-carrier protein]; Dodecanoyl-[acyl-carrier protein]; Acetoacetyl-[acp]; Butyryl-[acp]; 3-Oxohexanoyl-[acp]; (3R)-3-Hydroxyhexanoyl-[acyl-carrier protein]; trans-Hex-2-enoyl-[acp]; Hexanoyl-[acp]; 3-Oxooctanoyl-[acp]; trans-Oct-2-enoyl-[acp]; Octanoyl-[acp]; 3-Oxodecanoyl-[acp]; trans-Dec-2-enoyl-[acp]; Decanoyl-[acp]; 3-Oxododecanoyl-[acp]; (3R)-3-Hydroxydodecanoyl-[acyl-carrier protein]; trans-Dodec-2-enoyl-[acp]; 3-Oxotetradecanoyl-[acp]; trans-Tetradec-2-enoyl-[acp]; Tetradecanoyl-[acp]; 3-Oxohexadecanoyl-[acp]; trans-Hexadec-2-enoyl-[acp]; Hexadecanoyl-[acp]; Octanoic acid; Tetradecanoic acid; (9Z)-Hexadecenoic acid; 3-Oxostearoyl-[acp]; (3R)-3-Hydroxyoctadecanoyl-[acyl-carrier protein]; (2E)-Octadecenoyl-[acp]; Hexadecenoyl-[acyl-carrier protein]; Long-chain acyl-[acyl-carrier protein]; n-7 Unsaturated acyl-[acyl-carrier protein]

Modules complete in this genome:
* Fatty acid biosynthesis, elongation (M00083)

Related pathways:
* Citrate cycle (TCA cycle); beta-Alanine metabolism; Glycerolipid metabolism; Glycerophospholipid metabolism; Pyruvate metabolism; Lipoic acid metabolism
